Organism: Anaerocolumna cellulosilytica SN021, genome GCF_014218335.1 (Clostridia); 11 of 21 orthologous groups of one pathway present.

- TufA, Translation elongation factor EF-Tu, a GTPase (COG0050): acsn021_RS21180 (WP_184091980.1, 397 aa)
- Pth, Peptidyl-tRNA hydrolase (COG0193; EC 3.1.1.29): acsn021_RS01015 (WP_184093841.1, 187 aa)
  an N-acyl-L-alpha-aminoacyl-tRNA + H2O = an N-acyl-L-amino acid + a tRNA + H(+)
- PrfA, Protein chain release factor RF1 (COG0216): acsn021_RS20170 (WP_184095283.1, 357 aa)
- Efp, Translation elongation factor P (EF-P)/translation initiation factor 5A (eIF-5A) (COG0231): acsn021_RS10670 (WP_184089774.1, 185 aa)
- Tsf, Translation elongation factor EF-Ts (COG0264): acsn021_RS15065 (WP_184094721.1, 308 aa)
- InfC, Translation initiation factor IF-3 (COG0290): acsn021_RS02895 (WP_184092578.1, 164 aa)
- InfA, Translation initiation factor IF-1 (COG0361): acsn021_RS01880 (WP_184094592.1, 72 aa)
- FusA, Translation elongation factor EF-G, a GTPase (COG0480): acsn021_RS08400 (WP_184091465.1, 882 aa), acsn021_RS10615 (WP_184089807.1, 696 aa), acsn021_RS21185 (WP_184091982.1, 706 aa)
- InfB, Translation initiation factor IF-2, a GTPase (COG0532): acsn021_RS13790 (WP_184095931.1, 1051 aa)
- PrfB, Protein chain release factor PrfB (COG1186): acsn021_RS21065 (WP_184092239.1, 371 aa)
- PrfC, Peptide chain release factor RF-3 (COG4108): acsn021_RS02890 (WP_184092579.1, 529 aa)
Not found in this genome: SUI1 (COG0023), SUI2 (COG1093), GCD2 (COG1184), eRF1 (COG1503), GCD7 (COG1601), TIF6 (COG1976), EFB1 (COG2092), SelB (COG3276), TEF1 (COG5256), GCD11 (COG5257)

Pathway or system: Translation factors.
